7-cyano-7-deazaguanine biosynthesis in Rahnella woolbedingensis

Class: Purine metabolism. Proteins placed by automatic annotation (unreviewed entries).

Member: 6-carboxytetrahydropterin synthase (EC 4.1.2.50). Genes: queD (D6C13_18975, A0A419N4R5)
  7,8-dihydroneopterin 3'-triphosphate + H2O = 6-carboxy-5,6,7,8-tetrahydropterin + triphosphate + acetaldehyde + 2 H(+) [RHEA:27966]
Member: 7-carboxy-7-deazaguanine synthase (EC 4.3.99.3). Genes: queE (D6C13_18970, A0A419N4U5)
  6-carboxy-5,6,7,8-tetrahydropterin + H(+) = 7-carboxy-7-carbaguanine + NH4(+) [RHEA:27974]
Member: 7-cyano-7-deazaguanine synthase (EC 6.3.4.20). Genes: queC (D6C13_15000, A0A419N6W5)
  7-carboxy-7-carbaguanine + NH4(+) + 2 ATP = 7-cyano-7-carbaguanine + 2 AMP + 2 diphosphate + 2 H(+) [RHEA:27982]
